Glycine cleavage in Aquincola tertiaricarbonis RN12

Genome GCF_023573145.1 (Betaproteobacteria); 5 of 5 orthologous groups present.

- GcvP1, Glycine cleavage system protein P (pyridoxal-binding), N-terminal domain (COG0403; EC 1.4.4.2): MW290_RS02140 (WP_250195677.1, 958 aa)
  N(6)-[(R)-lipoyl]-L-lysyl-[glycine-cleavage complex H protein] + glycine + H(+) = N(6)-[(R)-S(8)-aminomethyldihydrolipoyl]-L-lysyl-[glycine-cleavage complex H protein] + CO2
- GcvP2, Glycine cleavage system protein P (pyridoxal-binding), C-terminal domain (COG1003; EC 1.4.4.2): MW290_RS02140 (WP_250195677.1, 958 aa)
  N(6)-[(R)-lipoyl]-L-lysyl-[glycine-cleavage complex H protein] + glycine + H(+) = N(6)-[(R)-S(8)-aminomethyldihydrolipoyl]-L-lysyl-[glycine-cleavage complex H protein] + CO2
- GcvT, Glycine cleavage system protein T (aminomethyltransferase) (COG0404; EC 2.1.2.10): MW290_RS02130 (WP_250195675.1, 371 aa)
  N(6)-[(R)-S(8)-aminomethyldihydrolipoyl]-L-lysyl-[protein] + (6S)-5,6,7,8-tetrahydrofolate = N(6)-[(R)-dihydrolipoyl]-L-lysyl-[protein] + (6R)-5,10-methylene-5,6,7,8-tetrahydrofolate + NH4(+)
- GcvH, Glycine cleavage system protein H (lipoate-binding) (COG0509): MW290_RS02135 (WP_250195676.1, 124 aa)
- Lpd, Dihydrolipoyl dehydrogenase (COG1249; EC 1.8.1.4): MW290_RS04410 (WP_250196588.1, 588 aa), MW290_RS19525 (WP_250199353.1, 592 aa), MW290_RS19770 (WP_250199399.1, 459 aa), MW290_RS24360 (WP_250196933.1, 476 aa), MW290_RS32405 (WP_250200239.1, 468 aa)
  N(6)-[(R)-dihydrolipoyl]-L-lysyl-[protein] + NAD(+) = N(6)-[(R)-lipoyl]-L-lysyl-[protein] + NADH + H(+)
